Organism: Musa acuminata
Source: MapMan bin assignment (PLAZA 5.0)

Genes assigned to this bin (1):
- Ma06_g34220

MapMan bin: Cell cycle organisation > DNA replication > preinitiation > MCM replicative DNA helicase complex > associated component ETG1
Identifier: 13.2.1.2.7
Parent bin: Cell cycle organisation > DNA replication > preinitiation > MCM replicative DNA helicase complex
